# Aminobenzoate degradation - Aliisedimentitalea scapharcae
KEGG pathway asca00627
Organism: Aliisedimentitalea scapharcae (Prokaryotes > Bacteria > Alphaproteobacteria > Aliisedimentitalea)
Derived from the reference map by orthology, which does not show that the pathway is active here.
Class: Metabolism > Xenobiotics biodegradation and metabolism

## Reactions
  Anthranilate => Anthraniloyl-CoA. ATP + Anthranilate + CoA <=> AMP + Diphosphate + Anthraniloyl-CoA (R00982, EC 6.2.1.32). Catalysed by 2-aminobenzoate-CoA ligase: QEZ52_06300.
  Anthraniloyl-CoA => 2-Amino-5-oxocyclohex-1-enecarbonyl-CoA. Anthraniloyl-CoA + Oxygen + 2 NADH + 2 H+ <=> 2-Amino-5-oxocyclohex-1-enecarbonyl-CoA + H2O + 2 NAD+ (R03998, EC 1.14.13.40). Catalysed by anthraniloyl-CoA monooxygenase: QEZ52_06275.
  Anthraniloyl-CoA => 2-Amino-5-oxocyclohex-1-enecarbonyl-CoA. Anthraniloyl-CoA + Oxygen + 2 NADPH + 2 H+ <=> 2-Amino-5-oxocyclohex-1-enecarbonyl-CoA + H2O + 2 NADP+ (R03999, EC 1.14.13.40). Catalysed by anthraniloyl-CoA monooxygenase: QEZ52_06275.
  4-Hydroxybenzoate => 4-Hydroxybenzoyl-CoA. ATP + 4-Hydroxybenzoate + CoA <=> AMP + Diphosphate + 4-Hydroxybenzoyl-CoA (R01300, EC 6.2.1.27). Catalysed by 4-hydroxybenzoate-CoA ligase: QEZ52_02780.
  Benzoate => Benzoyl-CoA. ATP + Benzoate + CoA <=> AMP + Diphosphate + Benzoyl-CoA (R01422, EC 6.2.1.25). Catalysed by 4-hydroxybenzoate-CoA ligase: QEZ52_02780.
  Phenol => 4-Hydroxybenzoate. 4-Hydroxybenzoate <=> Phenol + CO2 (R01238, EC 4.1.1.61). Catalysed by flavin prenyltransferase: QEZ52_04010.
  Nitrobenzene => Catechol. Nitrobenzene + Oxygen + NADH + H+ <=> Catechol + Nitrite + NAD+ (R07706, EC 1.14.12.23). Catalysed by naphthalene 1,2-dioxygenase ferredoxin component: QEZ52_16380.
  Benzonitrile => Benzamide. Benzonitrile + H2O <=> Benzamide (R05596, EC 4.2.1.84). Catalysed by nitrile hydratase subunit alpha: nthA (QEZ52_18635); nitrile hydratase subunit beta: nthB (QEZ52_18630).
  Benzamide => Benzoate. Benzamide + H2O <=> Benzoate + Ammonia (R05590, EC 3.5.1.4). Catalysed by amidase: QEZ52_03895, QEZ52_11720, QEZ52_13795, QEZ52_15540, QEZ52_17560, QEZ52_19700, QEZ52_21020.
  3-Hydroxy-5-oxohexanoate => 3-Hydroxy-5-oxohexanoyl-CoA. 3-Hydroxy-5-oxohexanoate + Acetyl-CoA <=> 3-Hydroxy-5-oxohexanoyl-CoA + Acetate (R07832, EC 2.8.3.8). Catalysed by acetate CoA/acetoacetate CoA-transferase alpha subunit: QEZ52_17055, QEZ52_21665; acetate CoA/acetoacetate CoA-transferase beta subunit: QEZ52_17050.
